Phenylacetate degradation in Heliomicrobium undosum

Class: Aromatic compound metabolism. Proteins placed by automatic annotation (unreviewed entries).

Member: phenylacetate--CoA ligase (EC 6.2.1.30). Genes: GTO91_02590 (A0A845KZJ3), GTO91_00570 (A0A845L384), GTO91_08280 (A0A845L4X6)
  2-phenylacetate + ATP + CoA = phenylacetyl-CoA + AMP + diphosphate [RHEA:20956]
